One subsystem of EMBL GEMs Methylocella silvestris BL2, a genome-scale metabolic model of Methylocella silvestris BL2: 11 reactions and 9 genes.
The model file names no subsystems; reactions are grouped by the subsystem or pathway that their identifiers have in BiGG, VMH, KEGG or MetaCyc, so a group may be only a fragment of its pathway.

reaction | equation | compartment | EC | gene rule | PMID
Sedoheptulose 1,7-bisphosphate D-glyceraldehyde-3-phosphate-lyase | Sedoheptulose 1,7-bisphosphate <=> Dihydroxyacetone phosphate + D-Erythrose 4-phosphate | cytosol | 4.1.2.13 | WP_012590233.1 | -
Transaldolase | Glyceraldehyde 3-phosphate + Sedoheptulose 7-phosphate <=> D-Erythrose 4-phosphate + D-Fructose 6-phosphate | cytosol | 2.2.1.2 | WP_041368469.1 | -
Transketolase | D-Erythrose 4-phosphate + D-Xylulose 5-phosphate <=> D-Fructose 6-phosphate + Glyceraldehyde 3-phosphate | cytosol | 2.2.1.1 | WP_012590232.1 | -
Transketolase | Alpha-D-Ribose 5-phosphate + D-Xylulose 5-phosphate <=> Glyceraldehyde 3-phosphate + Sedoheptulose 7-phosphate | cytosol | 2.2.1.1 | WP_012590232.1 | -
Beta-D-Glucose-6-phosphate NADP+ 1-oxoreductase | NADP+ + Beta D glucose 6 phosphate => 6-phospho-D-glucono-1,5-lactone + H+ + NADPH | cytosol | 1.1.1.49 | WP_012590164.1 | -
Glucose 6-phosphate dehydrogenase | D-Glucose 6-phosphate + NADP+ <=> 6-phospho-D-glucono-1,5-lactone + H+ + NADPH | cytosol | 1.1.1.49 | WP_012590164.1 | -
6-phosphogluconolactonase | 6-phospho-D-glucono-1,5-lactone + H2O => 6-Phospho-D-gluconate + H+ | cytosol | 3.1.1.31 | WP_012590809.1 | -
6-phosphogluconate dehydratase | 6-Phospho-D-gluconate => 2-Dehydro-3-deoxy-D-gluconate 6-phosphate + H2O | cytosol | 4.2.1.12 | WP_012590163.1 | -
2-dehydro-3-deoxy-phosphogluconate aldolase | 2-Dehydro-3-deoxy-D-gluconate 6-phosphate => Glyceraldehyde 3-phosphate + Pyruvate | cytosol | 4.1.2.55 | WP_012590162.1 | -
Ribose-5-phosphate isomerase | Alpha-D-Ribose 5-phosphate <=> D-Ribulose 5-phosphate | cytosol | 5.3.1.6 | WP_012589172.1 | -
Ribulose 5-phosphate 3-epimerase | D-Ribulose 5-phosphate <=> D-Xylulose 5-phosphate | cytosol | 5.1.3.1 | WP_012590237.1 | -

Genes: WP_012590162.1, WP_012590163.1, WP_012590233.1, WP_012590164.1, WP_012590809.1, WP_012590237.1, WP_012589172.1, WP_041368469.1, WP_012590232.1

Subsystem: Pentose phosphate pathway